Pathway: Phenylalanine, tyrosine and tryptophan biosynthesis - Serinicoccus hydrothermalis
KEGG pathway serj00400
Organism: Serinicoccus hydrothermalis (Prokaryotes > Bacteria > Actinomycetota > Serinicoccus)
The steps and any description are KEGG's general ones. This genome's genes are matched to them by orthology.
Class: Metabolism > Amino acid metabolism

Shikimate pathway, phosphoenolpyruvate + erythrose-4P => chorismate (module M00022, partly present):
1. Phosphoenolpyruvate + D-Erythrose 4-phosphate => 2-Dehydro-3-deoxy-D-arabino-heptonate 7-phosphate. Phosphoenolpyruvate + D-Erythrose 4-phosphate + H2O <=> 2-Dehydro-3-deoxy-D-arabino-heptonate 7-phosphate + Orthophosphate (R01826, EC 2.5.1.54). Catalysed by 3-deoxy-7-phosphoheptulonate synthase: SGUI_0810.
2. 2-Dehydro-3-deoxy-D-arabino-heptonate 7-phosphate => 3-Dehydroquinate. 2-Dehydro-3-deoxy-D-arabino-heptonate 7-phosphate <=> 3-Dehydroquinate + Orthophosphate (R03083, EC 4.2.3.4). Catalysed by 3-dehydroquinate synthase: SGUI_0185.
3. 3-Dehydroquinate <=> 3-Dehydroshikimate. 3-Dehydroquinate <=> 3-Dehydroshikimate + H2O (R03084, EC 4.2.1.10). Catalysed by 3-dehydroquinate dehydratase II: SGUI_0787.
4. 3-Dehydroshikimate <=> Shikimate. Reaction R02413. No gene is listed for this step.
5. Shikimate => Shikimate 3-phosphate. ATP + Shikimate <=> ADP + Shikimate 3-phosphate (R02412, EC 2.7.1.71). Catalysed by shikimate kinase: SGUI_0184.
6. Shikimate 3-phosphate <=> 5-O-(1-Carboxyvinyl)-3-phosphoshikimate. Phosphoenolpyruvate + Shikimate 3-phosphate <=> Orthophosphate + 5-O-(1-Carboxyvinyl)-3-phosphoshikimate (R03460, EC 2.5.1.19). Catalysed by 3-phosphoshikimate 1-carboxyvinyltransferase: SGUI_3037.
7. 5-O-(1-Carboxyvinyl)-3-phosphoshikimate => Chorismate. 5-O-(1-Carboxyvinyl)-3-phosphoshikimate <=> Chorismate + Orthophosphate (R01714, EC 4.2.3.5). Catalysed by chorismate synthase: SGUI_0183.

Tryptophan biosynthesis, chorismate => tryptophan (module M00023, partly present):
1. Chorismate => Anthranilate. Reaction R00985 or R00986. No gene is listed for this step.
2. Anthranilate <=> N-(5-Phospho-D-ribosyl)anthranilate. N-(5-Phospho-D-ribosyl)anthranilate + Diphosphate <=> Anthranilate + 5-Phospho-alpha-D-ribose 1-diphosphate (R01073, EC 2.4.2.18). Catalysed by anthranilate phosphoribosyltransferase: SGUI_0827.
3. N-(5-Phospho-D-ribosyl)anthranilate <=> 1-(2-Carboxyphenylamino)-1-deoxy-D-ribulose 5-phosphate (R03509, EC 5.3.1.24). Catalysed by phosphoribosyl isomerase A: SGUI_0141.
4. 1-(2-Carboxyphenylamino)-1-deoxy-D-ribulose 5-phosphate <=> Indoleglycerol phosphate. 1-(2-Carboxyphenylamino)-1-deoxy-D-ribulose 5-phosphate <=> Indoleglycerol phosphate + CO2 + H2O (R03508, EC 4.1.1.48). Catalysed by indole-3-glycerol phosphate synthase: SGUI_0218.
5. Indoleglycerol phosphate <=> L-Tryptophan. L-Serine + Indoleglycerol phosphate <=> L-Tryptophan + D-Glyceraldehyde 3-phosphate + H2O (R02722, EC 4.2.1.20). Catalysed by tryptophan synthase alpha chain: SGUI_0220; tryptophan synthase beta chain: SGUI_0219.

Phenylalanine biosynthesis, chorismate => phenylpyruvate => phenylalanine (module M00024, partly present):
1. Chorismate <=> Prephenate (R01715, EC 5.4.99.5). Catalysed by chorismate mutase / prephenate dehydrogenase: SGUI_1154.
2. Prephenate => Phenylpyruvate. Prephenate <=> Phenylpyruvate + H2O + CO2 (R01373, EC 4.2.1.51, 4.2.1.91). Catalysed by cyclohexadienyl dehydratase: SGUI_2974; prephenate dehydratase: SGUI_1277.
3. Phenylpyruvate <=> L-Phenylalanine. L-Phenylalanine + 2-Oxoglutarate <=> Phenylpyruvate + L-Glutamate (R00694, EC 2.6.1.1, 2.6.1.9). Catalysed by aspartate aminotransferase: SGUI_2496, SGUI_2882; histidinol-phosphate aminotransferase: SGUI_0430, SGUI_2145, SGUI_2450.

Tyrosine biosynthesis, chorismate => HPP => tyrosine (module M00025, partly present):
1. Chorismate <=> Prephenate. Reaction R01715 (SGUI_1154), as in step 1 of module M00024.
2. Prephenate <=> 3-(4-Hydroxyphenyl)pyruvate. Prephenate + NAD+ <=> 3-(4-Hydroxyphenyl)pyruvate + CO2 + NADH + H+ (R01728, EC 1.3.1.12). Catalysed by chorismate mutase / prephenate dehydrogenase: SGUI_1154.
3. 3-(4-Hydroxyphenyl)pyruvate <=> L-Tyrosine. L-Tyrosine + 2-Oxoglutarate <=> 3-(4-Hydroxyphenyl)pyruvate + L-Glutamate (R00734, EC 2.6.1.1, 2.6.1.9). Catalysed by aspartate aminotransferase: SGUI_2496, SGUI_2882; histidinol-phosphate aminotransferase: SGUI_0430, SGUI_2145, SGUI_2450.

Further reactions:
  L-Arogenate => L-Phenylalanine. L-Arogenate <=> L-Phenylalanine + H2O + CO2 (R00691, EC 4.2.1.51, 4.2.1.91). Catalysed by cyclohexadienyl dehydratase: SGUI_2974; prephenate dehydratase: SGUI_1277.
  Indoleglycerol phosphate <=> Indole. Indoleglycerol phosphate <=> Indole + D-Glyceraldehyde 3-phosphate (R02340, EC 4.2.1.20). Catalysed by tryptophan synthase alpha chain: SGUI_0220; tryptophan synthase beta chain: SGUI_0219.
  Indole => L-Tryptophan. L-Serine + Indole <=> L-Tryptophan + H2O (R00674, EC 4.2.1.20). Catalysed by tryptophan synthase alpha chain: SGUI_0220; tryptophan synthase beta chain: SGUI_0219.
